Organism: Ostreococcus lucimarinus
Source: MapMan bin assignment (Mercator4 X4, Ensembl Plants 39)

Genes assigned to this bin (1):
- OSTLU_37027 (hypothetical protein)

MapMan bin: Protein biosynthesis > organelle translation machineries > plastidial ribosome > large subunit proteome > psRPL12 component
Identifier: 17.6.2.1.10
Parent bin: Protein biosynthesis > organelle translation machineries > plastidial ribosome > large subunit proteome
